# ABC transporters - Actinomadura welshii
KEGG pathway aws02010
Organism: Actinomadura welshii (Prokaryotes > Bacteria > Actinomycetota > Actinomadura)
The steps and any description are KEGG's general ones. This genome's genes are matched to them by orthology.
Class: Environmental Information Processing > Membrane transport

Interactions and regulation (reference wiring, genes placed by orthology)
- Key: -> activation, -| inhibition, => induced expression, =| repressed expression, --- binding, -+- dissociation, ..> indirect effect, -/- lost interaction, ... state change.
- Orthophosphate is linked to the complex of pstB + pstA + pstC + pstS (relation type not given)
- Orthophosphoric monoester is linked to the complex of ACN3XK_71360 [phnC] + phnE + phnD (relation type not given)
- Lipopolysaccharide is linked to ACN3XK_07775 [wzt] (relation type not given)
- Teichoic acid is linked to ACN3XK_53750 [tagH]/ACN3XK_55125 [tagH] (relation type not given)
- Alkanesulfonate is linked to ACN3XK_56215 [ssuB] (relation type not given)
- Hemine is linked to ACN3XK_15810 [hrtB] (relation type not given)
- Oleandomycin is linked to the complex of ACN3XK_56245 [oleC4] + ACN3XK_03445 [oleC5] (relation type not given)
- Fe3+ is linked to the complex of ACN3XK_06005 [afuC] + ACN3XK_06015 [afuA] (relation type not given)
- Molybdate is linked to the complex of ACN3XK_37920 [modC]/ACN3XK_39655 [modC] + ACN3XK_39660 [modB] + modA (relation type not given)
- L-Glutamate is linked to ACN3XK_42125 [gluA]/ACN3XK_43800 [gluA] (relation type not given)
- Maltose/Maltodextrin is linked to ACN3XK_04180 [msmX] group (ACN3XK_04180 [msmX], ACN3XK_31755 [msmX], ACN3XK_32880 [msmX], ACN3XK_41740 [msmX]) (relation type not given)
- Betaine/Choline/L-Proline is linked to ACN3XK_02415 [proV]/ACN3XK_02530 [proV] (relation type not given)
- Betaine/Choline/L-Proline is linked to ACN3XK_46435 [opuA]/ACN3XK_47185 [opuA] (relation type not given)
- Galactose oligosaccharide/Cyclomaltodextrin/Maltodextrin is linked to ACN3XK_04180 [msmX] group (relation type not given)
- L-Valine/L-Leucine/L-Isoleucine is linked to the complex of ACN3XK_68145 [livF] + ACN3XK_68140 [livG]/ACN3XK_69640 [livG]/ACN3XK_73375 [livG] + ACN3XK_38195 [livM]/ACN3XK_73355 [livM] + ACN3XK_21415 [livK]/ACN3XK_68925 [livK]/ACN3XK_69630 [livK] (relation type not given)
- Melibiose/Raffinose/Isomaltotriose is linked to the complex of ACN3XK_04180 [msmX] group + ACN3XK_22065 [msmG]/ACN3XK_28060 [msmG] + ACN3XK_19780 [msmE] (relation type not given)
- Mannitol/D-Sorbitol is linked to ACN3XK_04180 [msmX] group (relation type not given)
- Urea is linked to the complex of urtE + urtD + urtC + urtB + urtA (relation type not given)
- Sucrose/Maltose/alpha,alpha-Trehalose is linked to the complex of ACN3XK_31750 [aglE] + ACN3XK_04180 [msmX] group (relation type not given)
- Oligopeptide is linked to the complex of ACN3XK_34680 [oppD] + ACN3XK_35335 [oppA] (relation type not given)
- alpha,alpha-Trehalose/Maltose is linked to ACN3XK_19880 [thuG] (relation type not given)
- Cellobiose is linked to ACN3XK_04180 [msmX] group (relation type not given)
- alpha-1,5-L-Arabinobiose/alpha-1,5-L-Arabinotriose/alpha-1,5-L-Arabinotetraose is linked to ACN3XK_04180 [msmX] group (relation type not given)
- Chitobiose is linked to the complex of ACN3XK_42220 [dasC]/ACN3XK_43905 [dasC] + ACN3XK_43900 [dasB] + ACN3XK_04180 [msmX] group (relation type not given)
- Phospholipid is linked to ACN3XK_15305 [mlaE] (relation type not given)
- Coelichelin/Fe-enterobactin is linked to the complex of ACN3XK_68535 [fagD] + ACN3XK_27775 [fepD]/ACN3XK_41605 [fepD]/ACN3XK_53790 [fepD] + ACN3XK_15670 [fepC] group (ACN3XK_15670 [fepC], ACN3XK_26940 [fepC], ACN3XK_27065 [fepC], ACN3XK_41595 [fepC], ACN3XK_43265 [fepC], ACN3XK_53780 [fepC], ACN3XK_55155 [fepC]) + ACN3XK_15665 [fepG]/ACN3XK_26935 [fepG]/ACN3XK_41600 [fepG] (relation type not given)
- D-Glucose/D-Mannose is linked to the complex of ACN3XK_04180 [msmX] group + ACN3XK_22475 [gtsA] (relation type not given)
- Adenosine/Inosine/Uridine is linked to ACN3XK_66055 [nupB] (relation type not given)
- Zinc cation is linked to ACN3XK_41840 [znuC]/ACN3XK_43500 [znuC] (relation type not given)
- D-Xylose is linked to the complex of ACN3XK_42475 [xylG] group (ACN3XK_42475 [xylG], ACN3XK_42485 [xylG], ACN3XK_44160 [xylG], ACN3XK_44170 [xylG]) + ACN3XK_44175 [xylF] (relation type not given)
- AI-2/D-Ribose/D-Xylose is linked to the complex of ACN3XK_46740 [rbsA]/ACN3XK_47480 [rbsA]/ACN3XK_73290 [rbsA] + ACN3XK_46730 [rbsB] (relation type not given)
- D-Galactofuranose is linked to the complex of ACN3XK_44950 [ytfR]/ACN3XK_45910 [ytfR] + ACN3XK_45905 [ytfT] (relation type not given)
- Cobalt ion is linked to the complex of cbiQ + ACN3XK_16855 [cbiO] + ACN3XK_16845 [cbiN] (relation type not given)
- Nickel is linked to the complex of cbiQ + ACN3XK_16855 [cbiO] (relation type not given)
- D-Rhamnose is linked to the complex of ACN3XK_24800 [rhaP] + rhaS (relation type not given)
- Erythritol is linked to ACN3XK_73285 [eryF] (relation type not given)

Genes
- ACN3XK_68140: ABC transporter permease subunit [K01995]
- ACN3XK_69640: ABC transporter ATP-binding protein [K01995]
- ACN3XK_73375: ABC transporter ATP-binding protein [K01995]
- ACN3XK_68145: ABC transporter ATP-binding protein [K01996]
- ACN3XK_38195: branched-chain amino acid ABC transporter permease [K01998]
- ACN3XK_73355: branched-chain amino acid ABC transporter permease [K01998]
- ACN3XK_21415: ABC transporter substrate-binding protein [K01999]
- ACN3XK_68925: ABC transporter substrate-binding protein [K01999]
- ACN3XK_69630: ABC transporter substrate-binding protein [K01999]
- ACN3XK_02415: quaternary amine ABC transporter ATP-binding protein [K02000; EC 7.6.2.9]
- ACN3XK_02530: quaternary amine ABC transporter ATP-binding protein [K02000; EC 7.6.2.9]
- ACN3XK_16855: energy-coupling factor ABC transporter ATP-binding protein [K02006]
- cbiQ (ACN3XK_16285): cobalt/nickel transport system permease protein [K02008]
- cbiQ (ACN3XK_16850): cobalt/nickel transport system permease protein [K02008]
- ACN3XK_16845: PDGLE domain-containing protein [K02009]
- ACN3XK_06005: ABC transporter ATP-binding protein [K02010; EC 7.2.2.7]
- ACN3XK_06015: iron ABC transporter substrate-binding protein [K02012]
- ACN3XK_37920: ABC transporter ATP-binding protein [K02017; EC 7.3.2.5]
- ACN3XK_39655: ABC transporter ATP-binding protein [K02017; EC 7.3.2.5]
- ACN3XK_39660: ABC transporter permease [K02018]
- modA (ACN3XK_37930): molybdate transport system substrate-binding protein [K02020]
- modA (ACN3XK_39665): molybdate transport system substrate-binding protein [K02020]
- modA (ACN3XK_42345): molybdate transport system substrate-binding protein [K02020]
- modA (ACN3XK_44030): molybdate transport system substrate-binding protein [K02020]
- pstB (ACN3XK_07515): (GenBank) phosphate ABC transporter ATP-binding protein PstB [K02036; EC 7.3.2.1]
- pstB (ACN3XK_07985): (GenBank) phosphate ABC transporter ATP-binding protein PstB [K02036; EC 7.3.2.1]
- pstC (ACN3XK_07505): phosphate transport system permease protein [K02037]
- pstC (ACN3XK_07975): phosphate transport system permease protein [K02037]
- pstA (ACN3XK_07510): phosphate transport system permease protein [K02038]
- pstA (ACN3XK_07980): phosphate transport system permease protein [K02038]
- pstS (ACN3XK_07500): phosphate transport system substrate-binding protein [K02040]
- pstS (ACN3XK_07970): phosphate transport system substrate-binding protein [K02040]
- ACN3XK_71360: ATP-binding cassette domain-containing protein [K02041; EC 7.3.2.2]
- phnE (ACN3XK_71365): phosphonate transport system permease protein [K02042]
- phnD (ACN3XK_71355): phosphonate transport system substrate-binding protein [K02044]
- ACN3XK_15305: MlaE family ABC transporter permease [K02066]
- ACN3XK_46435: ABC transporter ATP-binding protein [K05847; EC 7.6.2.9]
- ACN3XK_47185: ABC transporter ATP-binding protein [K05847; EC 7.6.2.9]
- ACN3XK_07775: ABC transporter ATP-binding protein [K09691; EC 7.5.2.14]
- ACN3XK_53750: ABC transporter ATP-binding protein [K09693; EC 7.5.2.4]
- ACN3XK_55125: ABC transporter ATP-binding protein [K09693; EC 7.5.2.4]
- ftsX (ACN3XK_09830): cell division transport system permease protein [K09811]
- ftsX (ACN3XK_10595): cell division transport system permease protein [K09811]
- ftsE (ACN3XK_09825): cell division transport system ATP-binding protein [K09812]
- ftsE (ACN3XK_10590): cell division transport system ATP-binding protein [K09812]
- ACN3XK_15810: ABC transporter permease [K09813]
- ACN3XK_41840: metal ABC transporter ATP-binding protein [K09817; EC 7.2.2.20]
- ACN3XK_43500: metal ABC transporter ATP-binding protein [K09817; EC 7.2.2.20]
- ACN3XK_42125: amino acid ABC transporter ATP-binding protein [K10008; EC 7.4.2.1]
- ACN3XK_43800: amino acid ABC transporter ATP-binding protein [K10008; EC 7.4.2.1]
- ACN3XK_04180: ABC transporter ATP-binding protein [K10112; EC 7.5.2.-]
- ACN3XK_31755: ABC transporter ATP-binding protein [K10112; EC 7.5.2.-]
- ACN3XK_32880: ABC transporter ATP-binding protein [K10112; EC 7.5.2.-]
- ACN3XK_41740: ABC transporter ATP-binding protein [K10112; EC 7.5.2.-]
- ACN3XK_19780: ABC transporter substrate-binding protein [K10117]
- ACN3XK_22065: carbohydrate ABC transporter permease [K10119]
- ACN3XK_28060: carbohydrate ABC transporter permease [K10119]
- ACN3XK_31750: ABC transporter substrate-binding protein [K10232]
- ACN3XK_19880: carbohydrate ABC transporter permease [K10238]
- ACN3XK_46730: ABC transporter substrate-binding protein [K10439]
- ACN3XK_46740: sugar ABC transporter ATP-binding protein [K10441; EC 7.5.2.7]
- ACN3XK_47480: sugar ABC transporter ATP-binding protein [K10441; EC 7.5.2.7]
- ACN3XK_73290: sugar ABC transporter ATP-binding protein [K10441; EC 7.5.2.7]
- ACN3XK_44175: sugar ABC transporter substrate-binding protein [K10543]
- ACN3XK_42475: ATP-binding cassette domain-containing protein [K10545; EC 7.5.2.10]
- ACN3XK_42485: ATP-binding cassette domain-containing protein [K10545; EC 7.5.2.10]
- ACN3XK_44160: ATP-binding cassette domain-containing protein [K10545; EC 7.5.2.10]
- ACN3XK_44170: ATP-binding cassette domain-containing protein [K10545; EC 7.5.2.10]
- chvE (ACN3XK_16485): putative multiple sugar transport system substrate-binding protein [K10546]
- chvE (ACN3XK_17105): putative multiple sugar transport system substrate-binding protein [K10546]
- mmsB (ACN3XK_16475): putative multiple sugar transport system permease protein [K10547]
- mmsB (ACN3XK_17095): putative multiple sugar transport system permease protein [K10547]
- mmsA (ACN3XK_16480): putative multiple sugar transport system ATP-binding protein [K10548; EC 7.5.2.-]
- mmsA (ACN3XK_17100): putative multiple sugar transport system ATP-binding protein [K10548; EC 7.5.2.-]
- rhaS (ACN3XK_24790): rhamnose transport system substrate-binding protein [K10559]
- rhaS (ACN3XK_25225): rhamnose transport system substrate-binding protein [K10559]
- ACN3XK_24800: ABC transporter permease [K10560]
- ACN3XK_44950: sugar ABC transporter ATP-binding protein [K10820; EC 7.5.2.9]
- ACN3XK_45910: sugar ABC transporter ATP-binding protein [K10820; EC 7.5.2.9]
- urtA (ACN3XK_68440): urea transport system substrate-binding protein [K11959]
- urtB (ACN3XK_68435): urea transport system permease protein [K11960]
- urtC (ACN3XK_68430): urea transport system permease protein [K11961]
- urtD (ACN3XK_68425): urea transport system ATP-binding protein [K11962]
- urtE (ACN3XK_68420): urea transport system ATP-binding protein [K11963]
- ACN3XK_56215: ABC transporter ATP-binding protein [K15555; EC 7.6.2.14]
- ACN3XK_35335: peptide ABC transporter substrate-binding protein [K15580]
- ACN3XK_34680: ABC transporter ATP-binding protein [K15583]
- cydC (ACN3XK_30740): ATP-binding cassette, subfamily C, bacterial CydC [K16012]
- cydD (ACN3XK_64550): ATP-binding cassette, subfamily C, bacterial CydD [K16013]
- cydD (ACN3XK_64600): ATP-binding cassette, subfamily C, bacterial CydD [K16013]
- ACN3XK_73285: ABC transporter permease [K17203]
- ACN3XK_22475: ABC transporter substrate-binding protein [K17315]
- ACN3XK_43900: carbohydrate ABC transporter permease [K17330]
- ACN3XK_42220: carbohydrate ABC transporter permease [K17331]
- ACN3XK_43905: carbohydrate ABC transporter permease [K17331]
- ACN3XK_56245: ATP-binding cassette domain-containing protein [K18232]
- ACN3XK_03445: ABC transporter permease [K18233]
- ACN3XK_27775: FecCD family ABC transporter permease [K23186]
- ACN3XK_41605: FecCD family ABC transporter permease [K23186]
- ACN3XK_53790: FecCD family ABC transporter permease [K23186]
- ACN3XK_15665: FecCD family ABC transporter permease [K23187]
- ACN3XK_26935: FecCD family ABC transporter permease [K23187]
- ACN3XK_41600: FecCD family ABC transporter permease [K23187]
- ACN3XK_15670: ABC transporter ATP-binding protein [K23188; EC 7.2.2.17, 7.2.2.-]
- ACN3XK_26940: ABC transporter ATP-binding protein [K23188; EC 7.2.2.17, 7.2.2.-]
- ACN3XK_27065: ABC transporter ATP-binding protein [K23188; EC 7.2.2.17, 7.2.2.-]
- ACN3XK_41595: ABC transporter ATP-binding protein [K23188; EC 7.2.2.17, 7.2.2.-]
- ACN3XK_43265: ABC transporter ATP-binding protein [K23188; EC 7.2.2.17, 7.2.2.-]
- ACN3XK_53780: ABC transporter ATP-binding protein [K23188; EC 7.2.2.17, 7.2.2.-]
- ACN3XK_55155: ABC transporter ATP-binding protein [K23188; EC 7.2.2.17, 7.2.2.-]
- ACN3XK_45905: ABC transporter permease [K23509]
- ACN3XK_66055: ABC transporter permease [K23535]
- ACN3XK_68535: iron-siderophore ABC transporter substrate-binding protein [K25286]
